Organism: Oryza sativa ssp. japonica
Source: MapMan bin assignment (PLAZA 5.0)

Genes assigned to this bin (1):
- LOC4324453 (light-harvesting complex-like protein OHP2, chloroplastic)

MapMan bin: Photosynthesis > photophosphorylation > photosystem II > assembly > HCF244-OHP assembly factor complex > component OHP2
Identifier: 1.1.1.3.7.3
Parent bin: Photosynthesis > photophosphorylation > photosystem II > assembly > HCF244-OHP assembly factor complex
